# Propanoate metabolism - Niabella insulamsoli
KEGG pathway nij00640
Organism: Niabella insulamsoli (Prokaryotes > Bacteria > Bacteroidota > Niabella)
The steps and any description are KEGG's general ones. This genome's genes are matched to them by orthology.
Only part of this genome's gene assignments is listed here.
Class: Metabolism > Carbohydrate metabolism

Reactions
  Oxaloacetate + Propanoyl-CoA <=> 2-Methylcitrate. 2-Methylcitrate + CoA <=> Propanoyl-CoA + Oxaloacetate + H2O (R00931, EC 2.3.3.5). Catalysed by 2-methylcitrate synthase: prpC (ABDK00_013375).
  (2S,3R)-3-Hydroxybutane-1,2,3-tricarboxylate <=> Succinate. (2S,3R)-3-Hydroxybutane-1,2,3-tricarboxylate <=> Pyruvate + Succinate (R00409, EC 4.1.3.30). Catalysed by methylisocitrate lyase: prpB (ABDK00_013380).
  Propanoyl-CoA <=> Propionyladenylate. Propionyladenylate + CoA <=> AMP + Propanoyl-CoA (R00926, EC 6.2.1.1). Catalysed by acetyl-CoA synthetase: acs (ABDK00_007110).
  Propionyladenylate <=> Propanoate. ATP + Propanoate <=> Diphosphate + Propionyladenylate (R01354, EC 6.2.1.1). Catalysed by acetyl-CoA synthetase: acs.
  Propanoyl phosphate <=> Propanoyl-CoA. Propanoyl-CoA + Orthophosphate <=> Propanoyl phosphate + CoA (R00921, EC 2.3.1.8). Catalysed by phosphate acetyltransferase: pta (ABDK00_007935).
  Enzyme N6-(dihydrolipoyl)lysine => Enzyme N6-(lipoyl)lysine. Enzyme N6-(dihydrolipoyl)lysine + NAD+ <=> Enzyme N6-(lipoyl)lysine + NADH + H+ (R07618, EC 1.8.1.4). Catalysed by dihydrolipoyl dehydrogenase: lpdA (ABDK00_011100).
  Acetyl-CoA => Malonyl-CoA. ATP + Acetyl-CoA + HCO3- <=> ADP + Orthophosphate + Malonyl-CoA (R00742, EC 6.4.1.2). Catalysed by acetyl-CoA carboxylase, biotin carboxylase subunit: accC (ABDK00_003575); acetyl-CoA carboxylase carboxyl transferase subunit beta: accD (ABDK00_013595); acetyl-CoA carboxylase biotin carboxyl carrier protein: accB (ABDK00_003570).
  Succinate <=> Succinyl-CoA. ATP + Succinate + CoA <=> ADP + Orthophosphate + Succinyl-CoA (R00405, EC 6.2.1.5). Catalysed by succinyl-CoA synthetase alpha subunit: sucD (ABDK00_013360); succinyl-CoA synthetase beta subunit: sucC (ABDK00_004415).

Modules complete in this genome
  Methylcitrate cycle (M00982)
